Carbohydrates and related molecules in Ruania albidiflava DSM 18029
Subsystem of EMBL GEMs Ruania albidiflava DSM 18029, a genome-scale metabolic model of Ruania albidiflava DSM 18029. It holds 13 reactions and 9 genes.
The model file names no subsystems; reactions are grouped by the subsystem or pathway that their identifiers have in BiGG, VMH, KEGG or MetaCyc, so a group may be only a fragment of its pathway.

1. Aldehyde dehydrogenase  propanal  NAD (ALDD3)
   H2O + NAD+ + Propanal => 2 H+ + NADH + Propionate (n-C3:0)  (cytosol)
   Genes: WP_022917628.1

2. Aldehyde dehydrogenase  aminoacetaldehyde  NAD (ALDD31_1)
   H2O + NAD+ + Aminoacetaldehyde => Glycine + H+ + NADH  (cytosol)
   Genes: WP_022917628.1

3. Aldehyde dehydrogenase  hexanal  NAD (ALDD6), EC 1.2.1.3, 1.2.1.36, 1.2.1.48
   H2O + NAD+ + Hexanal => 2 H+ + Hexanoate (n-C6:0) + NADH  (cytosol)
   Genes: WP_022917628.1

4. Arabinose reductase (ARABRr), EC 1.1.1.2, 1.1.1.21
   L-Arabinose + H+ + NADPH <=> NADP+ + L Arabinitol  (cytosol)
   Genes: WP_040654125.1

5. FORAMD, EC 3.5.1.49
   H2O + Formamide => Formate + Ammonium  (cytosol)

6. Glyoxalate carboligase (GLXCBL), EC 4.1.1.47
   2 Glyoxylate + H+ => CO2 + 2 Hydroxy 3 oxopropanoate  (cytosol)
   Genes: WP_022918253.1

7. 2 hydroxy 3 oxopropionate reductase  NAD (HOXPRx), EC 1.1.1, 1.1.1.60
   (R)-Glycerate + NAD+ <=> H+ + NADH + 2 Hydroxy 3 oxopropanoate  (cytosol)

8. Inositol catabolic reactions  lumped (INSCR)
   ATP + 2-Inosose => ADP + Dihydroxyacetone phosphate + 2 H+ + Malonate semialdehyde  (cytosol)

9. Alpha N arabinofuranosidase (LAAF)
   3 H2O + Alpha L Arabinan => 3 L-Arabinose  (extracellular space)
   Genes: WP_022918137.1 or WP_022918639.1

10. Methyl cis aconitase (MCA)
   2-Methylcitrate <=> Methylisocitrate  (cytosol)
   Genes: WP_022919060.1

11. Maltodextrin glucosidase  dextrin (MLTG6)
   2 H2O + Dextrin => 2 D-Glucose  (cytosol)
   Genes: WP_022919288.1

12. B phosphoglucomutase (PGMT_B), EC 5.4.2.6
   Beta D glucose 6 phosphate <=> Beta D Glucose 1 phosphate  (cytosol)

13. Salicin 6 phosphate glucohydrolase (S6PG), EC 3.2.1.86
   H2O + Salicin 6-phosphate => D-Glucose 6-phosphate + 2 Hydroxymethyl phenol  (cytosol)
   Genes: WP_022916510.1 or WP_022918274.1